Thiamine metabolism - Cylindrospermopsis curvispora
KEGG pathway ccur00730
Organism: Cylindrospermopsis curvispora (Prokaryotes > Bacteria > Cyanobacteriota > Raphidiopsis)
The steps and any description are KEGG's general ones. This genome's genes are matched to them by orthology.
Only part of this genome's gene assignments is listed here.
Class: Metabolism > Metabolism of cofactors and vitamins

[Thiamine biosynthesis, prokaryotes, AIR (+ DXP/glycine) => TMP/TPP (module M00895, partly present)]
1. Sulfur-carrier protein => Adenylyl-[sulfur-carrier protein]. Reaction R07459.
2. Adenylyl-[sulfur-carrier protein] => Thiocarboxy-[sulfur-carrier protein]. Reaction R07461.
3. New starting compound: Glycine => Iminoglycine. Glycine + Oxygen <=> Iminoglycine + Hydrogen peroxide (R07463, EC 1.4.3.19). Catalysed by glycine oxidase: IAR63_09630.
4. 1-Deoxy-D-xylulose 5-phosphate + Iminoglycine + Thiocarboxy-[sulfur-carrier protein] => 2-[(2R,5Z)-2-Carboxy-4-methylthiazol-5(2H)-ylidene]ethyl phosphate. 1-Deoxy-D-xylulose 5-phosphate + Iminoglycine + Thiocarboxy-[sulfur-carrier protein] <=> 2-[(2R,5Z)-2-Carboxy-4-methylthiazol-5(2H)-ylidene]ethyl phosphate + Sulfur-carrier protein + 2 H2O (R10247, EC 2.8.1.10). Catalysed by thiazole synthase: thiO (IAR63_01175).
5. 2-[(2R,5Z)-2-Carboxy-4-methylthiazol-5(2H)-ylidene]ethyl phosphate => 2-(2-Carboxy-4-methylthiazol-5-yl)ethyl phosphate. Reaction R09977.
6. New starting compound: Aminoimidazole ribotide => 4-Amino-2-methyl-5-(phosphooxymethyl)pyrimidine. Aminoimidazole ribotide + S-Adenosyl-L-methionine <=> 4-Amino-2-methyl-5-(phosphooxymethyl)pyrimidine + 5'-Deoxyadenosine + L-Methionine + Formate + CO (R03472, EC 4.1.99.17). Catalysed by phosphomethylpyrimidine synthase: thiC (IAR63_14415).
7. 4-Amino-2-methyl-5-(phosphooxymethyl)pyrimidine => 4-Amino-5-hydroxymethyl-2-methylpyrimidine diphosphate. Reaction R04509.
8. 4-Amino-5-hydroxymethyl-2-methylpyrimidine diphosphate + 2-(2-Carboxy-4-methylthiazol-5-yl)ethyl phosphate => Thiamin monophosphate. 4-Amino-5-hydroxymethyl-2-methylpyrimidine diphosphate + 2-(2-Carboxy-4-methylthiazol-5-yl)ethyl phosphate <=> Thiamin monophosphate + Diphosphate + CO2 (R10712, EC 2.5.1.3). Catalysed by thiamine-phosphate pyrophosphorylase: IAR63_00060.
9. Thiamin monophosphate => Thiamin diphosphate. ATP + Thiamin monophosphate <=> ADP + Thiamin diphosphate (R00617, EC 2.7.4.16). Catalysed by thiamine-monophosphate kinase: IAR63_07470.

[Further reactions]
  Thiamin monophosphate => Thiamine. Thiamin monophosphate + H2O <=> Thiamine + Orthophosphate (R02135, EC 3.1.3.100). Catalysed by ribosome biogenesis GTPase / thiamine phosphate phosphatase: rsgA (IAR63_11335).
  4-Amino-5-hydroxymethyl-2-methylpyrimidine diphosphate + 4-Methyl-5-(2-phosphooxyethyl)thiazole => Thiamin monophosphate. 4-Amino-5-hydroxymethyl-2-methylpyrimidine diphosphate + 4-Methyl-5-(2-phosphooxyethyl)thiazole <=> Diphosphate + Thiamin monophosphate (R03223, EC 2.5.1.3). Catalysed by thiamine-phosphate pyrophosphorylase: IAR63_00060.
  Thiamin diphosphate => Thiamin monophosphate. Thiamin diphosphate + H2O <=> Thiamin monophosphate + Orthophosphate (R00615, EC 3.6.1.-). Catalysed by ribosome biogenesis GTPase / thiamine phosphate phosphatase: rsgA.
  Thiamin diphosphate => Thiamin triphosphate. Thiamin diphosphate + ADP <=> Thiamin triphosphate + AMP (R11319, EC 2.7.4.3). Catalysed by adenylate kinase: IAR63_00820.
  Thiamine => 5-(2-Hydroxyethyl)-4-methylthiazole. Thiamine + Pyridine <=> Heteropyrithiamine + 5-(2-Hydroxyethyl)-4-methylthiazole (R02863, EC 2.5.1.2). Catalysed by thiamine pyridinylase: IAR63_14895.
  D-Glyceraldehyde 3-phosphate + Pyruvate => 1-Deoxy-D-xylulose 5-phosphate. Pyruvate + D-Glyceraldehyde 3-phosphate <=> 1-Deoxy-D-xylulose 5-phosphate + CO2 (R05636, EC 2.2.1.7). Catalysed by 1-deoxy-D-xylulose-5-phosphate synthase: IAR63_15655.
  [Enzyme]-cysteine + L-Cysteine => [Enzyme]-S-sulfanylcysteine. [Enzyme]-cysteine + L-Cysteine <=> [Enzyme]-S-sulfanylcysteine + L-Alanine (R07460, EC 2.8.1.7). Catalysed by cysteine desulfurase: IAR63_07130, nifS (IAR63_09195), IAR63_11370.
